eciYali_batch (ecModels, model): Biosynthesis of secondary metabolites (part 1 of 4)
Organism: Yarrowia lipolytica CLIB122
692 reactions and 236 genes.

- H2O + palmitoleoyl-CoA → CoA + H+ + palmitoleate in the peroxisome. peroxisomal acyl-CoA thioesterase (16:1) (EC 3.1.2.2), encoded by YALI0F14729g. Reaction included due to orthology with S. cerevisiae gene, added by getModelFromHomology
- H2O + oleoyl-CoA → CoA + H+ + oleate in the peroxisome. peroxisomal acyl-CoA thioesterase (18:1) (EC 3.1.2.2), encoded by YALI0F14729g. Reaction included due to orthology with S. cerevisiae gene, added by getModelFromHomology
- H+ + NADPH + 2-dehydropantoate + 1.1111e-05 prot_Q6C0X8 → (R)-pantoate + NADP(+) in the cytoplasm. 2-dehydropantoate 2-reductase (No1), encoded by YALI0F20900g.
- (R)-pantoate + ATP + beta-alanine + 0.0017361 prot_Q6CFK9 → (R)-pantothenate + AMP + diphosphate + H+ in the cytoplasm. pantothenate synthase (No1), encoded by YALI0B06006g.
- acetaldehyde + H2O + NADP(+) → pmet_y000173 in the cytoplasm. aldehyde dehydrogenase (acetaldehyde, NADP) (arm), encoded by YALI0C03025g or YALI0D07942g or YALI0E00264g or YALI0F04444g.
- 1.41e-05 prot_Q6CD79 + pmet_y000173 → acetate + 2 H+ + NADPH in the cytoplasm. aldehyde dehydrogenase (acetaldehyde, NADP) (No1), encoded by YALI0C03025g.
- acetate + ATP + CoA + 2.9551e-08 prot_Q6C2Q5 → acetyl-CoA + AMP + diphosphate in the cytoplasm. acetyl-CoA synthetase (No1), encoded by YALI0F05962g.
- 3-methyl-2-oxobutanoate + acetyl-CoA + H2O + 2.0143e-05 prot_Q6CFF6 → 2-isopropylmalate + CoA + H+ in the cytoplasm. 2-isopropylmalate synthase (No1), encoded by YALI0B07447g.
- 2-isopropylmalate + 2.9965e-05 prot_Q6CG29 → 2-isopropylmaleic acid + H2O in the cytoplasm. 2-isopropylmalate hydratase (reversible) (No1), encoded by YALI0B01364g.
- 2-isopropylmaleic acid + H2O + 2.9965e-05 prot_Q6CG29 → 2-isopropylmalate in the cytoplasm. 2-isopropylmalate hydratase (No1), encoded by YALI0B01364g.
- 2-isopropylmaleic acid + H2O + 2.9965e-05 prot_Q6CG29 → (2R,3S)-3-isopropylmalate in the cytoplasm. 3-isopropylmalate dehydratase (reversible) (No1), encoded by YALI0B01364g.
- (2R,3S)-3-isopropylmalate + 2.9965e-05 prot_Q6CG29 → 2-isopropylmaleic acid + H2O in the cytoplasm. 3-isopropylmalate dehydratase (No1), encoded by YALI0B01364g.
- (2R,3S)-3-isopropylmalate + NAD + 3.0694e-05 prot_P18120 → (2S)-2-isopropyl-3-oxosuccinate + H+ + NADH in the cytoplasm. 3-isopropylmalate dehydrogenase (No1), encoded by YALI0C00407g.
- (2S)-2-isopropyl-3-oxosuccinate + H+ + 2.2474e-07 prot_Q6CAN4 → 4-methyl-2-oxopentanoate + CO2 in the cytoplasm. 2-oxo-4-methyl-3-carboxypentanoate decarboxylation (No1), encoded by YALI0D01265g.
- 4-methyl-2-oxopentanoate + H+ + 1.3419e-06 prot_Q6C9L5 → 3-methylbutanal + CO2 in the cytoplasm. 4-methyl-2-oxopentanoate decarboxylase (No1), encoded by YALI0D10131g.
- 3-methylbutanal + H+ + NADH + 3.1281e-05 prot_F2Z678 → isoamylol + NAD in the cytoplasm. aldehyde dehydrogenase (isoamyl alcohol, NAD) (No1), no gene assigned.
- 4-methyl-2-oxopentanoate + L-glutamate + 2.584e-07 prot_Q6CAN4 → 2-oxoglutarate + L-leucine in the cytoplasm. leucine transaminase (reversible) (No1), encoded by YALI0D01265g.
- 2-oxoglutarate + L-aspartate → pmet_y000216 in the cytoplasm. aspartate transaminase (arm), encoded by YALI0B02178g or YALI0F29337g.
- pmet_y000216 + 8.6266e-07 prot_Q6CFZ7 → L-glutamate + oxaloacetate in the cytoplasm. aspartate transaminase (No1), encoded by YALI0B02178g.
- 2-oxoadipic acid + L-glutamate → pmet_y000018 in the cytoplasm. 2-aminoadipate transaminase (arm), encoded by YALI0E08360g or YALI0E20977g or YALI0E28787g.
- pmet_y000018 + 1.3228e-06 prot_Q6C6L9 → 2-oxoglutarate + L-2-aminoadipate in the cytoplasm. 2-aminoadipate transaminase (No1), encoded by YALI0E08360g.
- 2-oxoglutarate + H+ + L-glutamine + NADH + 3.9683e-06 prot_Q6CDZ4 → 2 L-glutamate + NAD in the cytoplasm. glutamate synthase (NADH2) (No1), encoded by YALI0B19998g.
- H+ + L-glutamate + 4.6874e-06 prot_Q6C2F2 → CO2 + gamma-aminobutyrate in the cytoplasm. glutamate decarboxylase (No1), encoded by YALI0F08415g.
- ATP + L-glutamate + tRNA(Glu) + 0.00019984 prot_Q6C4A4 → AMP + diphosphate + Glu-tRNA(Glu) in the cytoplasm. glutamyl-tRNA synthetase (No1), encoded by YALI0E28468g.
- 3-(imidazol-4-yl)-2-oxopropyl dihydrogen phosphate + L-glutamate + 8.9606e-08 prot_Q6C7F4 → 2-oxoglutarate + L-histidinol phosphate in the cytoplasm. histidinol-phosphate transaminase (No1), encoded by YALI0E01254g.
- 2-oxoglutarate + L-isoleucine + 2.584e-07 prot_Q6CAN4 → (S)-3-methyl-2-oxopentanoate + L-glutamate in the cytoplasm. isoleucine transaminase (No1), encoded by YALI0D01265g.
- (S)-3-methyl-2-oxopentanoate + H+ → pmet_y000064 in the cytoplasm. 3-methyl-2-oxopentanoate decarboxylase (arm), encoded by YALI0D06930g or YALI0D10131g.
- 1.3419e-06 prot_Q6CA04 + pmet_y000064 → 2-methylbutanal + CO2 in the cytoplasm. 3-methyl-2-oxopentanoate decarboxylase (No1), encoded by YALI0D06930g.
- 2-methylbutanal + H+ + NADH + 3.1281e-05 prot_F2Z678 → 2-methylbutanol + NAD in the cytoplasm. aldehyde dehydrogenase (2-methylbutanol, NAD) (No1), no gene assigned.
- 2-methylbutanal + H+ + NADPH → pmet_y000168 in the cytoplasm. aldehyde dehydrogenase (2-methylbutanol, NADP) (arm), encoded by YALI0A15906g or YALI0B07117g or YALI0B21780g or YALI0C09119g or YALI0C13508g or YALI0D04092g or YALI0E18348g or YALI0F06974g or YALI0F18590g.
- 1.8624e-05 prot_Q6CGV3 + pmet_y000168 → 2-methylbutanol + NADP(+) in the cytoplasm. aldehyde dehydrogenase (2-methylbutanol, NADP) (No1), encoded by YALI0A15906g.
- H2O + indol-3-ylacetaldehyde + NADP(+) → pmet_y000177 in the cytoplasm. aldehyde dehydrogenase (indole-3-acetaldehyde, NADP) (arm), encoded by YALI0C03025g or YALI0D07942g or YALI0E00264g or YALI0F04444g.
- 4.1152e-06 prot_Q6CD79 + pmet_y000177 → 2 H+ + indole-3-acetate + NADPH in the cytoplasm. aldehyde dehydrogenase (indole-3-acetaldehyde, NADP) (No1), encoded by YALI0C03025g.
- 5.2411e-06 prot_Q6C9V7 + pmet_y000177 → 2 H+ + indole-3-acetate + NADPH in the cytoplasm. aldehyde dehydrogenase (indole-3-acetaldehyde, NADP) (No2), encoded by YALI0D07942g.
- 4.1152e-06 prot_Q6C7J6 + pmet_y000177 → 2 H+ + indole-3-acetate + NADPH in the cytoplasm. aldehyde dehydrogenase (indole-3-acetaldehyde, NADP) (No3), encoded by YALI0E00264g.
- 5.2411e-06 prot_Q6C2W9 + pmet_y000177 → 2 H+ + indole-3-acetate + NADPH in the cytoplasm. aldehyde dehydrogenase (indole-3-acetaldehyde, NADP) (No4), encoded by YALI0F04444g.
- D-glucose 6-phosphate + NADP(+) + 2.4691e-07 prot_Q6C4Y7 → 6-O-phosphono-D-glucono-1,5-lactone + H+ + NADPH in the cytoplasm. glucose 6-phosphate dehydrogenase (No1), encoded by YALI0E22649g.
- 6-O-phosphono-D-glucono-1,5-lactone + H2O → pmet_y000091 in the cytoplasm. 6-phosphogluconolactonase (arm), encoded by YALI0C19085g or YALI0E11671g.
- pmet_y000091 + 8.2268e-08 prot_Q6CBG4 → 6-phospho-D-gluconate + H+ in the cytoplasm. 6-phosphogluconolactonase (No1), encoded by YALI0C19085g.
- 6-phospho-D-gluconate + NADP(+) + 3.8052e-06 prot_Q6CEH4 → CO2 + D-ribulose 5-phosphate + NADPH in the cytoplasm. phosphogluconate dehydrogenase (No1), encoded by YALI0B15598g.
- D-ribulose 5-phosphate + 3.9683e-05 prot_Q6CF99 → 2-hydroxy-3-oxobutyl phosphate + formate + H+ in the cytoplasm. 3,4-dihydroxy-2-butanone-4-phosphate synthase (No1), encoded by YALI0B08965g.
- 2-hydroxy-3-oxobutyl phosphate + 5-amino-6-(D-ribitylamino)uracil + 0.003655 prot_Q6CH62 → 6,7-dimethyl-8-(1-D-ribityl)lumazine + 2 H2O + phosphate in the cytoplasm. riboflavin synthase (No1), encoded by YALI0A12045g.
- 2 6,7-dimethyl-8-(1-D-ribityl)lumazine + 0.020576 prot_Q6CDE7 → 5-amino-6-(D-ribitylamino)uracil + riboflavin in the cytoplasm. riboflavin synthase (No1), encoded by YALI0C01111g.
- ATP + riboflavin + 0.0027778 prot_Q6CG11 → ADP + FMN + H+ in the cytoplasm. riboflavin kinase (No1), encoded by YALI0B01826g.
- ATP + FMN + H+ + 0.33548 prot_Q6C7T3 → diphosphate + FAD in the cytoplasm. FMN adenylyltransferase (No1), encoded by YALI0D25564g.
- D-ribulose 5-phosphate + 0.00013889 prot_Q6CFH4 → ribose-5-phosphate in the cytoplasm. ribose-5-phosphate isomerase (No1), encoded by YALI0B06941g.
- ATP + ribose-5-phosphate → pmet_y000916 in the cytoplasm. phosphoribosylpyrophosphate synthetase (arm), encoded by (YALI0E32351g and YALI0B00836g) or (YALI0F25047g and YALI0B13552g).
- pmet_y000916 + 0.00042088 prot_Q6C3T1 + 0.00042088 prot_Q6CG51 → AMP + H+ + PRPP in the cytoplasm. phosphoribosylpyrophosphate synthetase (No1), encoded by YALI0E32351g and YALI0B00836g.
- guanine + PRPP → diphosphate + GMP in the cytoplasm. guanine phosphoribosyltransferase (EC 2.4.2.8), encoded by YALI0E16753g. Reaction included due to orthology and bidirectional BLAST with S. cerevisiae gene, added by getModelFromHomology
- hypoxanthine + PRPP → diphosphate + IMP in the cytoplasm. hypoxanthine phosphoribosyltransferase (Hypoxanthine) (EC 2.4.2.8), encoded by YALI0E16753g. Reaction included due to orthology and bidirectional BLAST with S. cerevisiae gene, added by getModelFromHomology
- H2O + IMP + NAD + 0.00011292 prot_Q6C897 → H+ + NADH + xanthosine-5-phosphate in the cytoplasm. IMP dehydrogenase (No1), encoded by YALI0D21530g.
- H2O + IMP + 3.23e-05 prot_Q6C7Y2 → phosphoribosyl-formamido-carboxamide in the cytoplasm. inosine monophosphate cyclohydrolase (reversible) (No1), encoded by YALI0D24409g.
- phosphoribosyl-formamido-carboxamide + 3.23e-05 prot_Q6C7Y2 → H2O + IMP in the cytoplasm. inosine monophosphate cyclohydrolase (No1), encoded by YALI0D24409g.
- phosphoribosyl-formamido-carboxamide + THF + 3.23e-05 prot_Q6C7Y2 → 10-formyl-THF + AICAR in the cytoplasm. phosphoribosylaminoimidazolecarboxamide formyltransferase (reversible) (No1), encoded by YALI0D24409g.
- 10-formyl-THF + 5-phospho-ribosyl-glycineamide + 3.7037e-05 prot_Q6CAG1 → 5'-phosphoribosyl-N-formylglycineamide + H+ + THF in the cytoplasm. glycinamide ribotide transformylase (No1), encoded by YALI0D03069g.
- 5'-phosphoribosyl-N-formylglycineamide + ATP + H2O + L-glutamine + 5.48158e-05 prot_Q6BZY1 → 5'-phosphoribosyl-N-formylglycineamidine + ADP + H+ + L-glutamate + phosphate in the cytoplasm. 5'-phosphoribosylformyl glycinamidine synthetase (No1), encoded by YALI0F30019g.
- 5'-phosphoribosyl-N-formylglycineamidine + ATP + 3.9683e-05 prot_Q99148 → 5'-phosphoribosyl-5-aminoimidazole + ADP + 2 H+ + phosphate in the cytoplasm. phopshoribosylaminoimidazole synthetase (No1), encoded by YALI0F21010g.
- 5'-phosphoribosyl-5-aminoimidazole + ATP + CO2 + H2O + 6.9444e-06 prot_Q6CDK7 → ADP + H+ + phosphate + phosphoribosyl-carboxy-aminoimidazole in the cytoplasm. phosphoribosylaminoimidazole-carboxylase (No1), encoded by YALI0B23188g.
- ATP + L-aspartate + phosphoribosyl-carboxy-aminoimidazole + 3.5879e-06 prot_Q6C3Q2 → 5'-phosphoribosyl-4-(N-succinocarboxamide)-5-aminoimidazole + ADP + H+ + phosphate in the cytoplasm. phosphoribosyl amino imidazolesuccinocarbozamide synthetase (No1), encoded by YALI0E33033g.
- 5'-phosphoribosyl-4-(N-succinocarboxamide)-5-aminoimidazole + 3.7037e-05 prot_Q6CE97 → AICAR + fumarate in the cytoplasm. adenylosuccinate lyase (AICAR) (No1), encoded by YALI0B17402g.
- 10-formyl-THF + AICAR + 3.23e-05 prot_Q6C7Y2 → phosphoribosyl-formamido-carboxamide + THF in the cytoplasm. phosphoribosylaminoimidazolecarboxamide formyltransferase (No1), encoded by YALI0D24409g.
- L-serine + THF → pmet_y000502 in the cytoplasm. glycine hydroxymethyltransferase (arm), encoded by YALI0D22484g or YALI0E16346g.
- pmet_y000502 + 1.8519e-05 prot_Q6C859 → 5,10-methylenetetrahydrofolate + H2O + L-glycine in the cytoplasm. glycine hydroxymethyltransferase (No1), encoded by YALI0D22484g.
- 5,10-methylenetetrahydrofolate + H2O + L-glycine → pmet_y000502_REV in the cytoplasm. glycine hydroxymethyltransferase (reversible) (arm), encoded by YALI0D22484g or YALI0E16346g.
- 1.7581e-05 prot_Q6C859 + pmet_y000502_REV → L-serine + THF in the cytoplasm. glycine hydroxymethyltransferase (reversible) (No1), encoded by YALI0D22484g.
- L-serine + 6.9444e-05 prot_Q6C6D8 → ammonium + pyruvate in the cytoplasm. L-serine deaminase (No1), encoded by YALI0E10307g.
- H+ + pyruvate → pmet_y000959 in the cytoplasm. pyruvate decarboxylase (arm), encoded by YALI0D06930g or YALI0D10131g.
- 1.3419e-06 prot_Q6CA04 + pmet_y000959 → acetaldehyde + CO2 in the cytoplasm. pyruvate decarboxylase (No1), encoded by YALI0D06930g.
- 2 acetaldehyde → pmet_y000095 in the cytoplasm. acetaldehyde condensation (arm), encoded by YALI0D06930g or YALI0D10131g.
- 1.3419e-06 prot_Q6CA04 + pmet_y000095 → (R)-acetoin in the cytoplasm. acetaldehyde condensation (No1), encoded by YALI0D06930g.
- 1.3419e-06 prot_Q6C9L5 + pmet_y000095 → (R)-acetoin in the cytoplasm. acetaldehyde condensation (No2), encoded by YALI0D10131g.
- acetaldehyde + H+ + pyruvate → pmet_y000960 in the cytoplasm. pyruvate decarboxylase (acetoin-forming) (arm), encoded by YALI0D06930g or YALI0D10131g.
- 1.3419e-06 prot_Q6CA04 + pmet_y000960 → (R)-acetoin + CO2 in the cytoplasm. pyruvate decarboxylase (acetoin-forming) (No1), encoded by YALI0D06930g.
- 1.3419e-06 prot_Q6C9L5 + pmet_y000960 → (R)-acetoin + CO2 in the cytoplasm. pyruvate decarboxylase (acetoin-forming) (No2), encoded by YALI0D10131g.
- acetaldehyde + H+ + NADH + 9.8155e-07 prot_F2Z678 → ethanol + NAD in the cytoplasm. alcohol dehydrogenase, (acetaldehyde to ethanol) (No1), no gene assigned.
- ethanol + NAD + 3.1023e-07 prot_F2Z678 → acetaldehyde + H+ + NADH in the cytoplasm. alcohol dehydrogenase (ethanol to acetaldehyde) (No1), no gene assigned.
- acetaldehyde + H2O + NAD → pmet_y002116 in the cytoplasm. acetaldehyde dehydrogenase (arm), encoded by YALI0C03025g or YALI0D07942g or YALI0E00264g or YALI0F04444g.
- 1.41e-05 prot_Q6CD79 + pmet_y002116 → acetate + H+ + NADH in the cytoplasm. acetaldehyde dehydrogenase (No1), encoded by YALI0C03025g.
- 7.7375e-06 prot_Q6C9V7 + pmet_y002116 → acetate + H+ + NADH in the cytoplasm. acetaldehyde dehydrogenase (No2), encoded by YALI0D07942g.
- 1.41e-05 prot_Q6C7J6 + pmet_y002116 → acetate + H+ + NADH in the cytoplasm. acetaldehyde dehydrogenase (No3), encoded by YALI0E00264g.
- 7.7375e-06 prot_Q6C2W9 + pmet_y002116 → acetate + H+ + NADH in the cytoplasm. acetaldehyde dehydrogenase (No4), encoded by YALI0F04444g.
- 1.3419e-06 prot_Q6C9L5 + pmet_y000959 → acetaldehyde + CO2 in the cytoplasm. pyruvate decarboxylase (No2), encoded by YALI0D10131g.
- L-phenylalanine + pyruvate + 1.4393e-05 prot_Q6CCZ6 → keto-phenylpyruvate + L-alanine in the cytoplasm. phenylalanine transaminase (No1), encoded by YALI0C05258g.
- keto-phenylpyruvate + L-tryptophan + 1.4393e-05 prot_Q6CCZ6 → indole-3-pyruvate + L-phenylalanine in the cytoplasm. tryptophan transaminase (No1), encoded by YALI0C05258g.
- H+ + indole-3-pyruvate → pmet_y000567 in the cytoplasm. indole-3-pyruvate decarboxylase (arm), encoded by YALI0D06930g or YALI0D10131g.
- 1.3419e-06 prot_Q6CA04 + pmet_y000567 → CO2 + indol-3-ylacetaldehyde in the cytoplasm. indole-3-pyruvate decarboxylase (No1), encoded by YALI0D06930g.
- H+ + indol-3-ylacetaldehyde + NADH + 3.1281e-05 prot_F2Z678 → NAD + tryptophol in the cytoplasm. aldehyde dehydrogenase (tryptophol, NAD) (No1), no gene assigned.
- 1.3419e-06 prot_Q6C9L5 + pmet_y000567 → CO2 + indol-3-ylacetaldehyde in the cytoplasm. indole-3-pyruvate decarboxylase (No2), encoded by YALI0D10131g.
- 2-oxoglutarate + L-phenylalanine + 2.3148e-07 prot_Q6C551 → keto-phenylpyruvate + L-glutamate in the cytoplasm. phenylalanine transaminase (No1), encoded by YALI0E20977g.
- keto-phenylpyruvate + L-glutamate + 1.3228e-06 prot_Q6C551 → 2-oxoglutarate + L-phenylalanine in the cytoplasm. phenylalanine transaminase (reversible) (No1), encoded by YALI0E20977g.
- 2-oxoglutarate + erythro-4-hydroxy-L-glutamic acid → pmet_y000681 in the cytoplasm. L-erythro-4-hydroxyglutamate:2-oxoglutarate aminotransferase (arm), encoded by YALI0B02178g or YALI0F29337g.
- 8.6266e-07 prot_Q6CFZ7 + pmet_y000681 → L-glutamate + 4-hydroxy-2-oxoglutarate in the cytoplasm. L-erythro-4-hydroxyglutamate:2-oxoglutarate aminotransferase (No1), encoded by YALI0B02178g.
- H+ + L-allysine + L-glutamate + NADPH + 8.4748e-07 prot_Q6C844 → H2O + L-saccharopine + NADP(+) in the cytoplasm. saccharopine dehydrogenase (NADP, L-glutamate forming) (No1), encoded by YALI0D22891g.
- H2O + L-saccharopine + NAD + 1.4775e-05 prot_P38997 → 2-oxoglutarate + H+ + L-lysine + NADH in the cytoplasm. saccharopine dehydrogenase (NAD, L-lysine forming) (No1), encoded by YALI0B15444g.
- 2-oxoglutarate + L-leucine + 3.0933e-07 prot_Q6CAN4 → 4-methyl-2-oxopentanoate + L-glutamate in the cytoplasm. leucine transaminase (No1), encoded by YALI0D01265g.
- 3-(4-hydroxyphenyl)pyruvate + L-glutamate + 1.3228e-06 prot_Q6C551 → 2-oxoglutarate + L-tyrosine in the cytoplasm. tyrosine transaminase (No1), encoded by YALI0E20977g.
- 2-oxoglutarate + ornithine + 2.8534e-06 prot_Q6CD21 → L-glutamate + L-glutamic 5-semialdehyde in the cytoplasm. ornithine transaminase (No1), encoded by YALI0C04433g.
- L-glutamate + oxaloacetate → pmet_y000216_REV in the cytoplasm. aspartate transaminase (reversible) (arm), encoded by YALI0B02178g or YALI0F29337g.
- 4.8393e-07 prot_Q6CFZ7 + pmet_y000216_REV → 2-oxoglutarate + L-aspartate in the cytoplasm. aspartate transaminase (reversible) (No1), encoded by YALI0B02178g.
- 2-oxoglutarate + L-tryptophan + 4.9077e-07 prot_Q6C551 → indole-3-pyruvate + L-glutamate in the cytoplasm. tryptophan transaminase (No1), encoded by YALI0E20977g.
- (S)-3-methyl-2-oxopentanoate + L-glutamate + 2.584e-07 prot_Q6CAN4 → 2-oxoglutarate + L-isoleucine in the cytoplasm. isoleucine transaminase (reversible) (No1), encoded by YALI0D01265g.
- 2-oxoglutarate + L-valine + 2.2474e-07 prot_Q6CAN4 → 3-methyl-2-oxobutanoate + L-glutamate in the cytoplasm. valine transaminase (No1), encoded by YALI0D01265g.
- 3-methyl-2-oxobutanoate + H+ → pmet_y000062 in the cytoplasm. 3-methyl-2-oxobutanoate decarboxylase (arm), encoded by YALI0D06930g or YALI0D10131g.
- pmet_y000062 + 1.3419e-06 prot_Q6CA04 → CO2 + isobutyraldehyde in the cytoplasm. 3-methyl-2-oxobutanoate decarboxylase (No1), encoded by YALI0D06930g.
- H+ + isobutyraldehyde + NADH + 3.1281e-05 prot_F2Z678 → isobutanol + NAD in the cytoplasm. aldehyde dehydrogenase (isobutyl alcohol, NAD) (No1), no gene assigned.
- pmet_y000062 + 1.3419e-06 prot_Q6C9L5 → CO2 + isobutyraldehyde in the cytoplasm. 3-methyl-2-oxobutanoate decarboxylase (No2), encoded by YALI0D10131g.
- 3-methyl-2-oxobutanoate + L-glutamate + 2.584e-07 prot_Q6CAN4 → 2-oxoglutarate + L-valine in the cytoplasm. valine transaminase (reversible) (No1), encoded by YALI0D01265g.
- 2-oxoglutarate + L-2-aminoadipate → pmet_y000018_REV in the cytoplasm. 2-aminoadipate transaminase (reversible) (arm), encoded by YALI0E08360g or YALI0E20977g or YALI0E28787g.
- 4.9077e-07 prot_Q6C6L9 + pmet_y000018_REV → 2-oxoadipic acid + L-glutamate in the cytoplasm. 2-aminoadipate transaminase (reversible) (No1), encoded by YALI0E08360g.
- 4.9077e-07 prot_Q6C551 + pmet_y000018_REV → 2-oxoadipic acid + L-glutamate in the cytoplasm. 2-aminoadipate transaminase (reversible) (No2), encoded by YALI0E20977g.
- 3.6216e-05 prot_Q6C490 + pmet_y000018_REV → 2-oxoadipic acid + L-glutamate in the cytoplasm. 2-aminoadipate transaminase (reversible) (No3), encoded by YALI0E28787g.
- 2-oxoglutarate + L-tyrosine + 4.8225e-07 prot_Q6C551 → 3-(4-hydroxyphenyl)pyruvate + L-glutamate in the cytoplasm. tyrosine transaminase (reversible) (No1), encoded by YALI0E20977g.
- 3-(4-hydroxyphenyl)pyruvate + L-alanine + 1.4393e-05 prot_Q6CCZ6 → L-tyrosine + pyruvate in the cytoplasm. tyrosine transaminase (No1), encoded by YALI0C05258g.
- L-tyrosine + pyruvate + 1.4393e-05 prot_Q6CCZ6 → 3-(4-hydroxyphenyl)pyruvate + L-alanine in the cytoplasm. tyrosine transaminase (reversible) (No1), encoded by YALI0C05258g.
- glyoxylate + L-alanine + 2.1204e-06 prot_Q6C5N1 → L-glycine + pyruvate in the cytoplasm. alanine glyoxylate aminotransferase (No1), encoded by YALI0E16643g.
- 5-phosphoribosylamine + ATP + L-glycine + 3.9683e-05 prot_Q99148 → 5-phospho-ribosyl-glycineamide + ADP + H+ + phosphate in the cytoplasm. phosphoribosylglycinamidine synthetase (No1), encoded by YALI0F21010g.
- keto-phenylpyruvate + L-alanine + 1.4393e-05 prot_Q6CCZ6 → L-phenylalanine + pyruvate in the cytoplasm. phenylalanine transaminase (reversible) (No1), encoded by YALI0C05258g.
- ATP + L-aspartate + L-citrulline → (N(omega)-L-arginino)succinic acid + AMP + diphosphate + H+ in the cytoplasm. argininosuccinate synthase (EC 6.3.4.5), no gene assigned. Identified by MENECO to produce biomass components
- (N(omega)-L-arginino)succinic acid + AMP + diphosphate + H+ → ATP + L-aspartate + L-citrulline in the cytoplasm. argininosuccinate synthase (reversible) (EC 6.3.4.5), no gene assigned. Identified by MENECO to produce biomass components
- ammonium + L-aspartate → H2O + L-asparagine in the cytoplasm. L-asparaginase (reversible) (EC 3.5.1.1), no gene assigned. Added via addRxnsGenesMets()
- H2O + L-asparagine → ammonium + L-aspartate in the cytoplasm. L-asparaginase (EC 3.5.1.1), no gene assigned. Added via addRxnsGenesMets()
- ATP + H2O + L-aspartate + L-glutamine + 0.0001634 prot_Q6CH25 → AMP + diphosphate + H+ + L-asparagine + L-glutamate in the cytoplasm. asparagine synthase (glutamine-hydrolysing) (No1), encoded by YALI0A13387g.
- ATP + L-aspartate + 1.2237e-06 prot_Q6C9F1 → 4-phospho-L-aspartate + ADP in the cytoplasm. aspartate kinase (No1), encoded by YALI0D11704g.
- 4-phospho-L-aspartate + H+ + NADPH + 0.0023148 prot_Q6C968 → L-aspartate 4-semialdehyde + NADP(+) + phosphate in the cytoplasm. aspartate-semialdehyde dehydrogenase (No1), encoded by YALI0D13596g.
- H+ + L-aspartate 4-semialdehyde + NADH + 1.2302e-05 prot_Q6CAP2 → L-homoserine + NAD in the cytoplasm. homoserine dehydrogenase (NADH) (No1), encoded by YALI0D01089g.
- ATP + L-homoserine + 6.8083e-06 prot_Q6C1T8 → ADP + H+ + O-phospho-L-homoserine in the cytoplasm. homoserine kinase (No1), encoded by YALI0F13453g.
- H2O + O-phospho-L-homoserine + 6.8083e-08 prot_Q6C0N3 → L-threonine + phosphate in the cytoplasm. threonine synthase (No1), encoded by YALI0F23221g.
- L-threonine + 2.6455e-05 prot_Q6C6D8 → 2-oxobutanoate + ammonium in the cytoplasm. L-threonine deaminase (No1), encoded by YALI0E10307g.
- L-threonine + 6.4599e-06 prot_Q6CG81 → acetaldehyde + L-glycine in the cytoplasm. threonine aldolase (No1), encoded by YALI0A21417g.
- H+ + L-aspartate 4-semialdehyde + NADPH + 1.2302e-05 prot_Q6CAP2 → L-homoserine + NADP(+) in the cytoplasm. homoserine dehydrogenase (NADP) (No1), encoded by YALI0D01089g.
- isocitrate + NADP(+) + 4.7646e-06 prot_Q6C2Y4 → 2-oxoglutarate + CO2 + NADPH in the cytoplasm. isocitrate dehydrogenase (NADP) (No1), encoded by YALI0F04095g.
- NADP(+) + prephenate + 1.0562e-05 prot_Q6C1B7 → 3-(4-hydroxyphenyl)pyruvate + CO2 + NADPH in the cytoplasm. prephenate dehydrogenase (NADP) (No1), encoded by YALI0F17644g.
- (N(omega)-L-arginino)succinic acid + 9.4805e-08 prot_Q6C7P9 → fumarate + L-arginine in the cytoplasm. argininosuccinate lyase (No1), encoded by YALI0D26367g.
- fumarate + H2O + 1.3603e-06 prot_Q6CCT2 → (S)-malate in the cytoplasm. fumarase, cytoplasmic (No1), encoded by YALI0C06776g.
- (S)-malate + NAD + 1.5432e-05 prot_Q6C5X9 → H+ + NADH + oxaloacetate in the cytoplasm. malate dehydrogenase, cytoplasmic (No1), encoded by YALI0E14190g.
- ATP + oxaloacetate + 7.3099e-06 prot_Q6CBN4 → ADP + CO2 + phosphoenolpyruvate in the cytoplasm. phosphoenolpyruvate carboxykinase (No1), encoded by YALI0C16995g.
- D-erythrose 4-phosphate + H2O + phosphoenolpyruvate → pmet_y000042 in the cytoplasm. 3-deoxy-D-arabino-heptulosonate 7-phosphate synthetase (arm), encoded by YALI0B20020g or YALI0C06952g.
- 2.2769e-06 prot_Q6CDZ3 + pmet_y000042 → 7-phospho-2-dehydro-3-deoxy-D-arabino-heptonic acid + phosphate in the cytoplasm. 3-deoxy-D-arabino-heptulosonate 7-phosphate synthetase (No1), encoded by YALI0B20020g.
- 7-phospho-2-dehydro-3-deoxy-D-arabino-heptonic acid + 8.9606e-07 prot_Q6C1X5 → 3-dehydroquinate + phosphate in the cytoplasm. 3-dehydroquinate synthase (No1), encoded by YALI0F12639g.
- 3-dehydroquinate + 8.9606e-07 prot_Q6C1X5 → 3-dehydroshikimate + H2O in the cytoplasm. 3-dehydroquinate dehydratase (No1), encoded by YALI0F12639g.
- 3-dehydroshikimate + H+ + NADPH + 2.898e-06 prot_Q6C1X5 → NADP(+) + shikimate in the cytoplasm. shikimate dehydrogenase (No1), encoded by YALI0F12639g.
- ATP + shikimate + 4.6296e-06 prot_Q6C1X5 → 3-phosphoshikimic acid + ADP + H+ in the cytoplasm. shikimate kinase (No1), encoded by YALI0F12639g.
- 3-phosphoshikimic acid + phosphoenolpyruvate + 8.2672e-06 prot_Q6C1X5 → 5-O-(1-carboxyvinyl)-3-phosphoshikimic acid + phosphate in the cytoplasm. 3-phosphoshikimate 1-carboxyvinyltransferase (No1), encoded by YALI0F12639g.
- 5-O-(1-carboxyvinyl)-3-phosphoshikimic acid + 0.00031928 prot_Q6C8Q1 → chorismate + phosphate in the cytoplasm. chorismate synthase (No1), encoded by YALI0D17930g.
- chorismate + L-glutamine + 0.00047893 prot_Q6C5V8 + 0.00047893 prot_Q6C9H7 → anthranilate + H+ + L-glutamate + pyruvate in the cytoplasm. anthranilate synthase (No1), encoded by YALI0E14751g and YALI0D11110g.
- anthranilate + PRPP + 9.5785e-05 prot_Q6C7L2 → diphosphate + N-(5-phospho-beta-D-ribosyl)anthranilate in the cytoplasm. anthranilate phosphoribosyltransferase (No1), encoded by YALI0D27170g.
- N-(5-phospho-beta-D-ribosyl)anthranilate → 1-(2-carboxyphenylamino)-1-deoxy-D-ribulose 5-phosphate in the cytoplasm. phosphoribosylanthranilate isomerase (EC 5.3.1.24), encoded by YALI0B07667g. Reaction included due to bidirectional BLAST with S. cerevisiae gene, added by getModelFromHomology
- 1-(2-carboxyphenylamino)-1-deoxy-D-ribulose 5-phosphate + H+ + 2.5025e-05 prot_Q6C9H7 → 1-C-(indol-3-yl)glycerol 3-phosphate + CO2 + H2O in the cytoplasm. indole-3-glycerol-phosphate synthase (No1), encoded by YALI0D11110g.
- 1-C-(indol-3-yl)glycerol 3-phosphate + L-serine + 0.012456 prot_Q6C0G7 → glyceraldehyde 3-phosphate + H2O + L-tryptophan in the cytoplasm. tryptophan synthase (indoleglycerol phosphate) (No1), encoded by YALI0F24893g.
- glyceraldehyde 3-phosphate + NAD + phosphate + 1.18708e-06 prot_Q6CCU7 → 1,3-bisphospho-D-glycerate + H+ + NADH in the cytoplasm. glyceraldehyde-3-phosphate dehydrogenase (No1), encoded by YALI0C06369g.
- 1,3-bisphospho-D-glycerate + 5.2411e-07 prot_Q6CFX7 → 2,3-bisphospho-D-glyceric acid + H+ in the cytoplasm. diphosphoglyceromutase (No1), encoded by YALI0B02728g.
- 2,3-bisphospho-D-glyceric acid + H+ + 5.2411e-07 prot_Q6CFX7 → 1,3-bisphospho-D-glycerate in the cytoplasm. diphosphoglyceromutase (reversible) (No1), encoded by YALI0B02728g.
- 1,3-bisphospho-D-glycerate + ADP + 2.8842e-07 prot_P29407 → 3-phosphoglycerate + ATP in the cytoplasm. phosphoglycerate kinase (No1), encoded by YALI0D12400g.
- 3-phosphoglycerate + 5.2411e-07 prot_Q6CFX7 → 2-phospho-D-glyceric acid in the cytoplasm. phosphoglycerate mutase (No1), encoded by YALI0B02728g.
- 2-phospho-D-glyceric acid + 1.2077e-06 prot_Q6C1F3 → H2O + phosphoenolpyruvate in the cytoplasm. enolase (No1), encoded by YALI0F16819g.
- ADP + H+ + phosphoenolpyruvate + 1.1973e-06 prot_P30614 → ATP + pyruvate in the cytoplasm. pyruvate kinase (No1), encoded by YALI0F09185g.
- H2O + phosphoenolpyruvate + 8.1531e-06 prot_Q6C1F3 → 2-phospho-D-glyceric acid in the cytoplasm. enolase (reversible) (No1), encoded by YALI0F16819g.
- 2-phospho-D-glyceric acid + 5.2411e-07 prot_Q6CFX7 → 3-phosphoglycerate in the cytoplasm. phosphoglycerate mutase (reversible) (No1), encoded by YALI0B02728g.
- 3-phosphoglycerate + ATP + 7.8468e-07 prot_P29407 → 1,3-bisphospho-D-glycerate + ADP in the cytoplasm. phosphoglycerate kinase (reversible) (No1), encoded by YALI0D12400g.
- 1,3-bisphospho-D-glycerate + H+ + NADH + 1.18708e-06 prot_Q6CCU7 → glyceraldehyde 3-phosphate + NAD + phosphate in the cytoplasm. glyceraldehyde-3-phosphate dehydrogenase (reversible) (No1), encoded by YALI0C06369g.
- glyceraldehyde 3-phosphate + sedoheptulose 7-phosphate + 2.1368e-05 prot_Q6C1K2 → D-erythrose 4-phosphate + D-fructose 6-phosphate in the cytoplasm. transaldolase (No1), encoded by YALI0F15587g.
- D-erythrose 4-phosphate + D-xylulose 5-phosphate + 2.851e-06 prot_Q6C6T4 → D-fructose 6-phosphate + glyceraldehyde 3-phosphate in the cytoplasm. transketolase 2 (No1), encoded by YALI0E06479g.
- ATP + D-fructose 6-phosphate + 7.78089e-07 prot_P59680 → ADP + D-fructose 1,6-bisphosphate + H+ in the cytoplasm. phosphofructokinase (No1), encoded by YALI0D16357g.
- D-fructose 1,6-bisphosphate + H2O + 5.6689e-05 prot_Q6CGV1 → D-fructose 6-phosphate + phosphate in the cytoplasm. fructose-bisphosphatase (No1), encoded by YALI0A15972g.
- D-fructose 6-phosphate + 4.2735e-07 prot_Q6C2I1 → D-glucose 6-phosphate in the cytoplasm. glucose-6-phosphate isomerase (reversible) (No1), encoded by YALI0F07711g.
- D-glucose 6-phosphate + 2.7778e-07 prot_Q6C2I1 → D-fructose 6-phosphate in the cytoplasm. glucose-6-phosphate isomerase (No1), encoded by YALI0F07711g.
- D-fructose 6-phosphate + 1.9701e-06 prot_Q6CE59 → D-mannose 6-phosphate in the cytoplasm. mannose-6-phosphate isomerase (reversible) (No1), encoded by YALI0B18348g.
- D-mannose 6-phosphate + 1.3889e-05 prot_Q6CE59 → D-fructose 6-phosphate in the cytoplasm. mannose-6-phosphate isomerase (No1), encoded by YALI0B18348g.
- D-erythrose 4-phosphate + D-fructose 6-phosphate + 1.213e-05 prot_Q6C1K2 → glyceraldehyde 3-phosphate + sedoheptulose 7-phosphate in the cytoplasm. transaldolase (reversible) (No1), encoded by YALI0F15587g.
- dihydroxyacetone phosphate + glyceraldehyde 3-phosphate + 0.13889 prot_Q6C4K5 → D-fructose 1,6-bisphosphate in the cytoplasm. fructose-bisphosphate aldolase (reversible) (No1), encoded by YALI0E26004g.
- D-fructose 1,6-bisphosphate + 6.0386e-06 prot_Q6C4K5 → dihydroxyacetone phosphate + glyceraldehyde 3-phosphate in the cytoplasm. fructose-bisphosphate aldolase (No1), encoded by YALI0E26004g.
- dihydroxyacetone phosphate + H+ + NADH + 7.1225e-07 prot_Q9UVF4 → glycerol 3-phosphate + NAD in the cytoplasm. glycerol-3-phosphate dehydrogenase (NAD) (No1), encoded by YALI0B02948g.
- dihydroxyacetone phosphate + 5.5556e-07 prot_Q6C2T9 → glyceraldehyde 3-phosphate in the cytoplasm. triose-phosphate isomerase (No1), encoded by YALI0F05214g.
- glyceraldehyde 3-phosphate + sedoheptulose 7-phosphate + 2.851e-06 prot_Q6C6T4 → D-xylulose 5-phosphate + ribose-5-phosphate in the cytoplasm. transketolase 1 (reversible) (No1), encoded by YALI0E06479g.
- D-xylulose 5-phosphate + ribose-5-phosphate + 2.851e-06 prot_Q6C6T4 → glyceraldehyde 3-phosphate + sedoheptulose 7-phosphate in the cytoplasm. transketolase 1 (No1), encoded by YALI0E06479g.
- D-fructose 6-phosphate + glyceraldehyde 3-phosphate + 2.851e-06 prot_Q6C6T4 → D-erythrose 4-phosphate + D-xylulose 5-phosphate in the cytoplasm. transketolase 2 (reversible) (No1), encoded by YALI0E06479g.
- D-erythrose 4-phosphate + dihydroxyacetone phosphate + 0.13889 prot_Q6C4K5 → sedoheptulose 1,7-bisphosphate in the cytoplasm. sedoheptulose 1,7-bisphosphate D-glyceraldehyde-3-phosphate-lyase (reversible) (No1), encoded by YALI0E26004g.
- sedoheptulose 1,7-bisphosphate + 0.092593 prot_Q6C4K5 → D-erythrose 4-phosphate + dihydroxyacetone phosphate in the cytoplasm. sedoheptulose 1,7-bisphosphate D-glyceraldehyde-3-phosphate-lyase (No1), encoded by YALI0E26004g.
- D-glyceraldehyde + dihydroxyacetone phosphate + 0.13889 prot_Q6C4K5 → D-fructose 1-phosphate in the cytoplasm. D-fructose 1-phosphate D-glyceraldehyde-3-phosphate-lyase (reversible) (No1), encoded by YALI0E26004g.
- D-fructose 1-phosphate + 4.5687e-05 prot_Q6C4K5 → D-glyceraldehyde + dihydroxyacetone phosphate in the cytoplasm. D-fructose 1-phosphate D-glyceraldehyde-3-phosphate-lyase (No1), encoded by YALI0E26004g.
- sedoheptulose 1,7-bisphosphate + 6.4004e-07 prot_Q6C9Q2 → phosphate + sedoheptulose 7-phosphate in the cytoplasm. sedoheptulose bisphosphatase (No1), encoded by YALI0D09229g.
- ATP + sedoheptulose 7-phosphate + 7.78089e-07 prot_P59680 → ADP + H+ + sedoheptulose 1,7-bisphosphate in the cytoplasm. phosphofructokinase (s7p) (No1), encoded by YALI0D16357g.
- D-xylulose 5-phosphate + 2.1368e-07 prot_Q6CC71 → D-ribulose 5-phosphate in the cytoplasm. ribulose 5-phosphate 3-epimerase (reversible) (No1), encoded by YALI0C11880g.
- D-ribulose 5-phosphate + 2.1368e-07 prot_Q6CC71 → D-xylulose 5-phosphate in the cytoplasm. ribulose 5-phosphate 3-epimerase (No1), encoded by YALI0C11880g.
- glyceraldehyde 3-phosphate + 1.6633e-08 prot_Q6C2T9 → dihydroxyacetone phosphate in the cytoplasm. triose-phosphate isomerase (reversible) (No1), encoded by YALI0F05214g.
- ribose-5-phosphate → pmet_y000907_REV in the cytoplasm. phosphopentomutase (reversible) (arm), encoded by YALI0E02090g or YALI0E02244g.
- 0.00037538 prot_Q6C7B8 + pmet_y000907_REV → alpha-D-ribose 1-phosphate in the cytoplasm. phosphopentomutase (reversible) (No1), encoded by YALI0E02090g.
- alpha-D-ribose 1-phosphate → pmet_y000907 in the cytoplasm. phosphopentomutase (arm), encoded by YALI0E02090g or YALI0E02244g.
- 0.00037538 prot_Q6C7B8 + pmet_y000907 → ribose-5-phosphate in the cytoplasm. phosphopentomutase (No1), encoded by YALI0E02090g.
- ribose-5-phosphate + 8.0749e-08 prot_Q6CFH4 → D-ribulose 5-phosphate in the cytoplasm. ribose-5-phosphate isomerase (reversible) (No1), encoded by YALI0B06941g.
- pmet_y000907 + 0.00037538 prot_Q6C7B1 → ribose-5-phosphate in the cytoplasm. phosphopentomutase (No2), encoded by YALI0E02244g.
- alpha-D-ribose 1-phosphate + guanine + 1.7581e-06 prot_Q6BZX6 → guanosine + phosphate in the cytoplasm. guanosine phosphorylase (reversible) (No1), encoded by YALI0F30129g.
- guanosine + phosphate + 4.7081e-06 prot_Q6BZX6 → alpha-D-ribose 1-phosphate + guanine in the cytoplasm. guanosine phosphorylase (No1), encoded by YALI0F30129g.
- alpha-D-ribose 1-phosphate + hypoxanthine + 2.1872e-06 prot_Q6BZX6 → inosine + phosphate in the cytoplasm. inosine phosphorylase (reversible) (No1), encoded by YALI0F30129g.
- inosine + phosphate + 2.3343e-06 prot_Q6BZX6 → alpha-D-ribose 1-phosphate + hypoxanthine in the cytoplasm. inosine phosphorylase (No1), encoded by YALI0F30129g.
- 0.00037538 prot_Q6C7B1 + pmet_y000907_REV → alpha-D-ribose 1-phosphate in the cytoplasm. phosphopentomutase (reversible) (No2), encoded by YALI0E02244g.
- D-mannose 6-phosphate + 2.775e-05 prot_Q6C985 → D-mannose 1-phosphate in the cytoplasm. phosphomannomutase (reversible) (No1), encoded by YALI0D13112g.
- D-mannose 1-phosphate + GTP + H+ + 1.418e-06 prot_Q6CCU3 → diphosphate + GDP-alpha-D-mannose in the cytoplasm. mannose-1-phosphate guanylyltransferase (No1), encoded by YALI0C06490g.
- D-mannose 1-phosphate + 6.3131e-05 prot_Q6C985 → D-mannose 6-phosphate in the cytoplasm. phosphomannomutase (No1), encoded by YALI0D13112g.
- D-glucose 6-phosphate + 0.00037538 prot_Q6C7B8 → D-glucose 1-phosphate in the cytoplasm. phosphoglucomutase (No1), encoded by YALI0E02090g.
- D-glucose 1-phosphate + 0.00037538 prot_Q6C7B8 → D-glucose 6-phosphate in the cytoplasm. phosphoglucomutase (reversible) (No1), encoded by YALI0E02090g.
- chorismate + 7.6947e-07 prot_Q6C5J7 → prephenate in the cytoplasm. chorismate mutase (No1), encoded by YALI0E17479g.
- H+ + prephenate + 1.4378e-07 prot_Q6CEA0 → CO2 + H2O + keto-phenylpyruvate in the cytoplasm. prephenate dehydratase (No1), encoded by YALI0B17336g.
- 2.2769e-06 prot_Q6CCS4 + pmet_y000042 → 7-phospho-2-dehydro-3-deoxy-D-arabino-heptonic acid + phosphate in the cytoplasm. 3-deoxy-D-arabino-heptulosonate 7-phosphate synthetase (No2), encoded by YALI0C06952g.